Transport reactions in the metabolic network rhea_ENTFA of Enterococcus faecalis (strain ATCC 700802 / V583)

- H(+) (translocated) [generic compartment 1] + K(+) [generic compartment 1] <=> H(+) (translocated) [generic compartment 2] + K(+) [generic compartment 2]. Genes: EF_0872
- Mg(2+) [generic compartment 1] <=> Mg(2+) [generic compartment 2]. Genes: EF_2668
- Na(+) [generic compartment 1] + L-serine [generic compartment 1] <=> Na(+) [generic compartment 2] + L-serine [generic compartment 2]. Genes: EF_3015
- L-threonine [generic compartment 1] + Na(+) [generic compartment 1] <=> L-threonine [generic compartment 2] + Na(+) [generic compartment 2]. Genes: EF_3015
